A KEGG organism pathway
Organism: Pseudochaenichthys georgianus (South Georgia icefish) (Eukaryotes > Animals > Fishes > other Teleostei)
Genes are placed on KEGG's reference pathway by orthology. The organism may not use every step.

Interactions and regulation (reference wiring, genes placed by orthology):
* elf1 group (elf1, elf2a, 117447402 [ELF1_2_4], 117462195 [ELF1_2_4]) induces expression of casp7/117444606 [CASP7].
* prdx4 inhibits xiap.
* xiap inhibits casp7/117444606 [CASP7] and traf4a.
* casp7/117444606 [CASP7] inhibits btf3l4 group (btf3l4, btf3, 117452274 [EGD1], 117462977 [EGD1]), lmnb2/lmnb1, eif5 and parp1.
* traf4a activates map3k5/si:ch211-1i11.3.
* map3k5/si:ch211-1i11.3 indirectly activates mapk9 group (mapk9, mapk10, mapk8a, mapk8b).
* mapk9 group activates jun/june/117462217 [JUN] by phosphorylation.
* jun/june/117462217 [JUN] induces expression of dusp10.
* dusp10 inhibits mapk9 group.
* eif2ak3 activates atf4b.
* atf4b inhibits and represses expression of xiap.
* 117467719 [HTRA2] inhibits xiap.
* casp8/casp10/117463024 [CASP8] activates casp7/117444606 [CASP7].
* egfra activates kras/zgc:55558.
* kras/zgc:55558 activates braf.
* braf activates mapk3/mapk1.
* The complex of stk3 + sav1 + lats1/lats2 inhibits and represses expression of xiap.
* atm activates tp63.
* atr activates tp63.
* traf6 activates the complex of tab2 + map3k7/117467728 [MAP3K7].
* map3k7/117467728 [MAP3K7] activates map2k7 by phosphorylation.
* map2k7 activates mapk9 group by phosphorylation.

Genes:
* btf3l4 (117445464): nascent polypeptide-associated complex subunit beta [K01527]
* 117452274: nascent polypeptide-associated complex subunit beta [K01527]
* btf3 (117456331): nascent polypeptide-associated complex subunit beta [K01527]
* 117462977: nascent polypeptide-associated complex subunit beta [K01527]
* apaf1 (117468439): apoptotic protease-activating factor 1 [K02084]
* boka (117442738): Bcl-2-related ovarian killer protein [K02561]
* 117462232: Bcl-2-related ovarian killer protein [K02561]
* traf6 (117463949): TNF receptor-associated factor 6 [K03175; EC 2.3.2.27]
* eif5 (117468217): translation initiation factor 5 [K03262]
* prdx4 (117459033): peroxiredoxin-4 [K03386; EC 1.11.1.24]
* egfra (117462222): epidermal growth factor receptor [K04361; EC 2.7.10.1]
* braf (117468322): serine/threonine-protein kinase B-raf isoform X1 [K04365; EC 2.7.11.1]
* mapk3 (117451293): mitogen-activated protein kinase 3 [K04371; EC 2.7.11.24]
* mapk1 (117451854): mitogen-activated protein kinase 1 [K04371; EC 2.7.11.24]
* atf4b (117451381): activating transcription factor 4b [K04374]
* 117444606: caspase-7-like [K04397; EC 3.4.22.60]
* casp7 (117464790): caspase-7 [K04397; EC 3.4.22.60]
* casp8 (117462527): caspase-8 [K04398; EC 3.4.22.61]
* 117463024: caspase-3-like isoform X1 [K04398; EC 3.4.22.61]
* casp10 (117467008): caspase-8 [K04398; EC 3.4.22.61]
* tab2 (117440205): TGF-beta-activated kinase 1 and MAP3K7-binding protein 2 isoform X1 [K04404]
* stk3 (117454650): serine/threonine-protein kinase 3 isoform X1 [K04412]
* map3k5 (117439553): mitogen-activated protein kinase kinase kinase 5 isoform X1 [K04426; EC 2.7.11.25]
* si:ch211-1i11.3 (117461107): mitogen-activated protein kinase kinase kinase 5 [K04426; EC 2.7.11.25]
* map3k7 (117439745): mitogen-activated protein kinase kinase kinase 7 isoform X1 [K04427; EC 2.7.11.25]
* 117467728: mitogen-activated protein kinase kinase kinase 7-like [K04427; EC 2.7.11.25]
* map2k7 (117446901): dual specificity mitogen-activated protein kinase kinase 7 isoform X1 [K04431; EC 2.7.12.2]
* mapk9 (117453597): mitogen-activated protein kinase 9 [K04440; EC 2.7.11.24]
* mapk10 (117455943): mitogen-activated protein kinase 10 isoform X1 [K04440; EC 2.7.11.24]
* mapk8a (117459620): mitogen-activated protein kinase 8 isoform X1 [K04440; EC 2.7.11.24]
* mapk8b (117464330): LOW QUALITY PROTEIN: mitogen-activated protein kinase 8 [K04440; EC 2.7.11.24]
* jun (117445372): transcription factor AP-1 [K04448]
* june (117455908): LOW QUALITY PROTEIN: junE proto-oncogene, AP-1 transcription factor subunit [K04448]
* 117462217: transcription factor AP-1-like [K04448]
* xiap (117454071): E3 ubiquitin-protein ligase XIAP [K04725; EC 2.3.2.27]
* aifm1 (117458974): apoptosis-inducing factor 1, mitochondrial isoform X1 [K04727; EC 1.-.-.-]
* atm (117457163): serine-protein kinase ATM [K04728; EC 2.7.11.1]
* tspo (117446954): translocator protein isoform X1 [K05770]
* mfn2 (117449196): mitofusin-2 [K06030; EC 3.6.5.-]
* atr (117468015): serine/threonine-protein kinase ATR [K06640; EC 2.7.11.1]
* lmnb2 (117445395): lamin-B2 [K07611]
* lmnb1 (117456349): LOW QUALITY PROTEIN: lamin-B1 [K07611]
* kras (117448736): GTPase KRas isoform X1 [K07827]
* zgc:55558 (117450798): GTPase HRas [K07827]
* rhot1b (117446558): mitochondrial Rho GTPase 1 [K07870; EC 3.6.5.-]
* rhot1a (117450969): mitochondrial Rho GTPase 1 [K07870; EC 3.6.5.-]
* 117467719: serine protease HTRA2, mitochondrial-like [K08669; EC 3.4.21.108]
* 117441119: cytochrome c [K08738]
* 117455253: cytochrome c-a [K08738]
* 117467087: cytochrome c-like [K08738]
* lats1 (117439945): serine/threonine-protein kinase LATS1 [K08791; EC 2.7.11.1]
* lats2 (117466334): serine/threonine-protein kinase LATS2 isoform X1 [K08791; EC 2.7.11.1]
* eif2ak3 (117467518): eukaryotic translation initiation factor 2-alpha kinase 3 [K08860; EC 2.7.11.1]
* 117447402: LOW QUALITY PROTEIN: ETS-related transcription factor Elf-2-like [K09428]
* elf1 (117453579): ETS-related transcription factor Elf-1 isoform X1 [K09428]
* elf2a (117454205): ETS-related transcription factor Elf-2a isoform X1 [K09428]
* 117462195: ETS-related transcription factor Elf-1-like isoform X1 [K09428]
* traf4a (117457740): TNF receptor-associated factor 4 [K09848]
* tp63 (117444867): tumor protein 63 isoform X1 [K10149]
* birc6 (117459593): baculoviral IAP repeat-containing protein 6 (apollon) [K10586; EC 2.3.2.23]
* sav1 (117467291): scaffold protein salvador [K16686]
* 117439023: dynamin-1-like protein isoform X1 [K17065; EC 3.6.5.5]
* dnm1l (117447716): dynamin-1-like protein isoform X1 [K17065; EC 3.6.5.5]
* si:dkey-32e23.4 (117452728): dynamin-1-like protein isoform X1 [K17065; EC 3.6.5.5]
* dusp10 (117440193): dual specificity protein phosphatase 10 [K20216; EC 3.1.3.16, 3.1.3.48]
* parp1 (117440085): poly [ADP-ribose] polymerase 1 [K24070; EC 2.4.2.30]

This pathway is Apoptosis - fly - Pseudochaenichthys georgianus (South Georgia icefish).
KEGG pathway pgeo04214
Class: Cellular Processes > Cell growth and death
